Organism: Anoxybacteroides voinovskiense. Proteins placed by automatic annotation (unreviewed entries).

Sub-pathway: D-glyceraldehyde 3-phosphate and glycerone phosphate from D-tagatose 6-phosphate
Step 1 of 2: tagatose-6-phosphate kinase (EC 2.7.1.144). Genes: GGR02_000115 (A0A840DS53)
  D-tagatofuranose 6-phosphate + ATP = D-tagatofuranose 1,6-bisphosphate + ADP + H(+) [RHEA:12420]

Pathway: D-tagatose 6-phosphate degradation (carbohydrate metabolism) in Anoxybacteroides voinovskiense.
